Organism: Litorivicinus lipolyticus. Proteins placed by automatic annotation (unreviewed entries).

Sub-pathway: N(2)-acetyl-L-ornithine from L-glutamate
Step 1 of 4: amino-acid N-acetyltransferase (EC 2.3.1.1). Genes: argA (GH975_00430, A0A5Q2QA16)
  L-glutamate + acetyl-CoA = N-acetyl-L-glutamate + CoA + H(+) [RHEA:24292]
Step 1 of 4: amino-acid N-acetyltransferase (EC 2.3.1.1); glutamate N-acetyltransferase (EC 2.3.1.35). Genes: argJ (GH975_10285, A0A5Q2QIN8)
  L-glutamate + acetyl-CoA = N-acetyl-L-glutamate + CoA + H(+) [RHEA:24292]
  N(2)-acetyl-L-ornithine + L-glutamate = N-acetyl-L-glutamate + L-ornithine [RHEA:15349]
Step 2 of 4: acetylglutamate kinase (EC 2.7.2.8). Genes: argB (GH975_00995, A0A5Q2QBL2)
  N-acetyl-L-glutamate + ATP = N-acetyl-L-glutamyl 5-phosphate + ADP [RHEA:14629]
Step 3 of 4: N-acetyl-gamma-glutamyl-phosphate reductase (EC 1.2.1.38). Genes: argC (GH975_11130, A0A5Q2QD71)
  N-acetyl-L-glutamate 5-semialdehyde + phosphate + NADP(+) = N-acetyl-L-glutamyl 5-phosphate + NADPH + H(+) [RHEA:21588]
Step 4 of 4: acetylornithine transaminase (EC 2.6.1.11). Genes: argD (GH975_00490, A0A5Q2QA77)
  N(2)-acetyl-L-ornithine + 2-oxoglutarate = N-acetyl-L-glutamate 5-semialdehyde + L-glutamate [RHEA:18049]

Sub-pathway: carbamoyl phosphate from bicarbonate
Step 1 of 1: carbamoyl-phosphate synthase (glutamine-hydrolyzing) (EC 6.3.5.5). Genes: carA (GH975_01910, A0A5Q2QEE6)
  hydrogencarbonate + L-glutamine + 2 ATP + H2O = carbamoyl phosphate + L-glutamate + 2 ADP + phosphate + 2 H(+) [RHEA:18633]
  L-glutamine + H2O = L-glutamate + NH4(+) [RHEA:15889]
Step 1 of 1: carbamoyl-phosphate synthase (glutamine-hydrolyzing) (EC 6.3.5.5); carbamoyl-phosphate synthase (ammonia) (EC 6.3.4.16). Genes: carB (GH975_01915, A0A5Q2QBJ9)
  hydrogencarbonate + L-glutamine + 2 ATP + H2O = carbamoyl phosphate + L-glutamate + 2 ADP + phosphate + 2 H(+) [RHEA:18633]
  hydrogencarbonate + NH4(+) + 2 ATP = carbamoyl phosphate + 2 ADP + phosphate + 2 H(+) [RHEA:18029]

Sub-pathway: L-arginine from L-ornithine and carbamoyl phosphate
Step 2 of 3: argininosuccinate synthase (EC 6.3.4.5). Genes: argG (GH975_04120, A0A5Q2QBW8)
  L-citrulline + L-aspartate + ATP = 2-(N(omega)-L-arginino)succinate + AMP + diphosphate + H(+) [RHEA:10932]
Step 3 of 3: argininosuccinate lyase (EC 4.3.2.1). Genes: argH (GH975_00245, A0A5Q2Q566)
  2-(N(omega)-L-arginino)succinate = fumarate + L-arginine [RHEA:24020]

Pathway: L-arginine biosynthesis (amino-acid biosynthesis) in Litorivicinus lipolyticus.
